Organism: Beta vulgaris subsp. vulgaris
Source: MapMan bin assignment (MapMan store resource 534)

Genes assigned to this bin (1):
- bv4_086800_ejqk

MapMan bin: Vesicle trafficking > multi-pathway trafficking regulation > vesicle tethering > RAB-GTPase membrane association > RAB-GDI displacement factor (GDF) activities > H-class Rab-GDF protein
Identifier: 22.5.2.4.3.3
Parent bin: Vesicle trafficking > multi-pathway trafficking regulation > vesicle tethering > RAB-GTPase membrane association > RAB-GDI displacement factor (GDF) activities
